L-proline degradation into L-glutamate in Methylobacterium pseudosasicola

Class: Amino-acid degradation. Proteins placed by automatic annotation (unreviewed entries).

Sub-pathway: L-glutamate from L-proline
Step 2 of 2: L-glutamate gamma-semialdehyde dehydrogenase (EC 1.2.1.88); proline dehydrogenase (EC 1.5.5.2). Genes: SAMN05192568_102497 (A0A1I4PGK5)
  L-glutamate 5-semialdehyde + NAD(+) + H2O = L-glutamate + NADH + 2 H(+) [RHEA:30235]
  L-proline + a quinone = (S)-1-pyrroline-5-carboxylate + a quinol + H(+) [RHEA:23784]
